Organism: Solanum tuberosum
Source: PlantRegMap (part 2 of 2)
Method: promoter scan with the factor's binding motif, no further support

Genes with the motif in their promoter, continued:
PGSC0003DMG400029305, PGSC0003DMG400029325, PGSC0003DMG400029407, PGSC0003DMG400029437, PGSC0003DMG400029524, PGSC0003DMG400029540, PGSC0003DMG400029704, PGSC0003DMG400029730, PGSC0003DMG400029735, PGSC0003DMG400029754, PGSC0003DMG400029772, PGSC0003DMG400029814, PGSC0003DMG400029845, PGSC0003DMG400029888, PGSC0003DMG400029899, PGSC0003DMG400029912, PGSC0003DMG400029965, PGSC0003DMG400030041, PGSC0003DMG400030052, PGSC0003DMG400030185, PGSC0003DMG400030192, PGSC0003DMG400030200, PGSC0003DMG400030209, PGSC0003DMG400030221, PGSC0003DMG400030230,
PGSC0003DMG400030302, PGSC0003DMG400030357, PGSC0003DMG400030429, PGSC0003DMG400030435, PGSC0003DMG400030544, PGSC0003DMG400030558, PGSC0003DMG400030560, PGSC0003DMG400030571, PGSC0003DMG400030614, PGSC0003DMG400030721, PGSC0003DMG400030733, PGSC0003DMG400030756, PGSC0003DMG400030853, PGSC0003DMG400030893, PGSC0003DMG400031092, PGSC0003DMG400031099, PGSC0003DMG400031106, PGSC0003DMG400031150, PGSC0003DMG400031151, PGSC0003DMG400031232, PGSC0003DMG400031267, PGSC0003DMG400031355, PGSC0003DMG400031786, PGSC0003DMG400031789, PGSC0003DMG400031842,
PGSC0003DMG400032151, PGSC0003DMG400032153, PGSC0003DMG400032276, PGSC0003DMG400032567, PGSC0003DMG400032795, PGSC0003DMG400033048, PGSC0003DMG400033639, PGSC0003DMG400033871, PGSC0003DMG400034308, PGSC0003DMG400034322, PGSC0003DMG400034326, PGSC0003DMG400034331, PGSC0003DMG400034362, PGSC0003DMG400034368, PGSC0003DMG400034369, PGSC0003DMG400034373, PGSC0003DMG400034404, PGSC0003DMG400034436, PGSC0003DMG400034487, PGSC0003DMG400034493, PGSC0003DMG400034500, PGSC0003DMG400034509, PGSC0003DMG400034514, PGSC0003DMG400034543, PGSC0003DMG400034566,
PGSC0003DMG400034588, PGSC0003DMG400034600, PGSC0003DMG400034660, PGSC0003DMG400034683, PGSC0003DMG400034745, PGSC0003DMG400034803, PGSC0003DMG400034809, PGSC0003DMG400034812, PGSC0003DMG400034843, PGSC0003DMG400034851, PGSC0003DMG400034853, PGSC0003DMG400034867, PGSC0003DMG400034869, PGSC0003DMG400034882, PGSC0003DMG400034891, PGSC0003DMG400034905, PGSC0003DMG400034918, PGSC0003DMG400034950, PGSC0003DMG400034951, PGSC0003DMG400034954, PGSC0003DMG400034997, PGSC0003DMG400035011, PGSC0003DMG400035034, PGSC0003DMG400035096, PGSC0003DMG400035105,
PGSC0003DMG400035120, PGSC0003DMG400035138, PGSC0003DMG400035146, PGSC0003DMG400035149, PGSC0003DMG400035161, PGSC0003DMG400035162, PGSC0003DMG400035172, PGSC0003DMG400035176, PGSC0003DMG400035202, PGSC0003DMG400035239, PGSC0003DMG400035241, PGSC0003DMG400035246, PGSC0003DMG400035250, PGSC0003DMG400035273, PGSC0003DMG400035308, PGSC0003DMG400035338, PGSC0003DMG400035359, PGSC0003DMG400035435, PGSC0003DMG400035437, PGSC0003DMG400035470, PGSC0003DMG400035504, PGSC0003DMG400035527, PGSC0003DMG400035538, PGSC0003DMG400035544, PGSC0003DMG400035549,
PGSC0003DMG400035574, PGSC0003DMG400035581, PGSC0003DMG400035582, PGSC0003DMG400035594, PGSC0003DMG400035599, PGSC0003DMG400035637, PGSC0003DMG400035690, PGSC0003DMG400035795, PGSC0003DMG400035800, PGSC0003DMG400035811, PGSC0003DMG400035827, PGSC0003DMG400035853, PGSC0003DMG400035873, PGSC0003DMG400035883, PGSC0003DMG400035894, PGSC0003DMG400035907, PGSC0003DMG400035960, PGSC0003DMG400035964, PGSC0003DMG400035988, PGSC0003DMG400036051, PGSC0003DMG400036076, PGSC0003DMG400036116, PGSC0003DMG400036138, PGSC0003DMG400036192, PGSC0003DMG400036233,
PGSC0003DMG400036242, PGSC0003DMG400036249, PGSC0003DMG400036362, PGSC0003DMG400036367, PGSC0003DMG400036402, PGSC0003DMG400036432, PGSC0003DMG400036441, PGSC0003DMG400036464, PGSC0003DMG400036501, PGSC0003DMG400036520, PGSC0003DMG400036558, PGSC0003DMG400036582, PGSC0003DMG400036650, PGSC0003DMG400036737, PGSC0003DMG400036747, PGSC0003DMG400036805, PGSC0003DMG400036840, PGSC0003DMG400036857, PGSC0003DMG400036864, PGSC0003DMG400036883, PGSC0003DMG400036915, PGSC0003DMG400037005, PGSC0003DMG400037033, PGSC0003DMG400037037, PGSC0003DMG400037056,
PGSC0003DMG400037059, PGSC0003DMG400037060, PGSC0003DMG400037062, PGSC0003DMG400037128, PGSC0003DMG400037144, PGSC0003DMG400037177, PGSC0003DMG400037189, PGSC0003DMG400037225, PGSC0003DMG400037266, PGSC0003DMG400037282, PGSC0003DMG400037319, PGSC0003DMG400037321, PGSC0003DMG400037368, PGSC0003DMG400037438, PGSC0003DMG400037447, PGSC0003DMG400037452, PGSC0003DMG400037488, PGSC0003DMG400037496, PGSC0003DMG400037513, PGSC0003DMG400037524, PGSC0003DMG400037536, PGSC0003DMG400037540, PGSC0003DMG400037576, PGSC0003DMG400037577, PGSC0003DMG400037590,
PGSC0003DMG400037669, PGSC0003DMG400037690, PGSC0003DMG400037723, PGSC0003DMG400037741, PGSC0003DMG400037765, PGSC0003DMG400037793, PGSC0003DMG400037794, PGSC0003DMG400037810, PGSC0003DMG400037839, PGSC0003DMG400037890, PGSC0003DMG400037936, PGSC0003DMG400037980, PGSC0003DMG400038012, PGSC0003DMG400038112, PGSC0003DMG400038160, PGSC0003DMG400038189, PGSC0003DMG400038193, PGSC0003DMG400038194, PGSC0003DMG400038202, PGSC0003DMG400038238, PGSC0003DMG400038263, PGSC0003DMG400038271, PGSC0003DMG400038304, PGSC0003DMG400038349, PGSC0003DMG400038374,
PGSC0003DMG400038416, PGSC0003DMG400038460, PGSC0003DMG400038465, PGSC0003DMG400038474, PGSC0003DMG400038477, PGSC0003DMG400038488, PGSC0003DMG400038559, PGSC0003DMG400038569, PGSC0003DMG400038621, PGSC0003DMG400038656, PGSC0003DMG400038674, PGSC0003DMG400038683, PGSC0003DMG400038689, PGSC0003DMG400038713, PGSC0003DMG400038764, PGSC0003DMG400038767, PGSC0003DMG400038790, PGSC0003DMG400038806, PGSC0003DMG400038826, PGSC0003DMG400038845, PGSC0003DMG400038890, PGSC0003DMG400038891, PGSC0003DMG400038893, PGSC0003DMG400038931, PGSC0003DMG400038942,
PGSC0003DMG400038944, PGSC0003DMG400038976, PGSC0003DMG400038998, PGSC0003DMG400039064, PGSC0003DMG400039076, PGSC0003DMG400039098, PGSC0003DMG400039116, PGSC0003DMG400039126, PGSC0003DMG400039128, PGSC0003DMG400039175, PGSC0003DMG400039196, PGSC0003DMG400039261, PGSC0003DMG400039273, PGSC0003DMG400039277, PGSC0003DMG400039278, PGSC0003DMG400039279, PGSC0003DMG400039297, PGSC0003DMG400039310, PGSC0003DMG400039322, PGSC0003DMG400039345, PGSC0003DMG400039350, PGSC0003DMG400039379, PGSC0003DMG400039427, PGSC0003DMG400039436, PGSC0003DMG400039446,
PGSC0003DMG400039518, PGSC0003DMG400039562, PGSC0003DMG400039595, PGSC0003DMG400039600, PGSC0003DMG400039611, PGSC0003DMG400039623, PGSC0003DMG400039656, PGSC0003DMG400039659, PGSC0003DMG400039665, PGSC0003DMG400039687, PGSC0003DMG400039721, PGSC0003DMG400039732, PGSC0003DMG400039759, PGSC0003DMG400039788, PGSC0003DMG400039817, PGSC0003DMG400039820, PGSC0003DMG400039865, PGSC0003DMG400039890, PGSC0003DMG400039931, PGSC0003DMG400039949, PGSC0003DMG400039954, PGSC0003DMG400039976, PGSC0003DMG400040134, PGSC0003DMG400040199, PGSC0003DMG400040219,
PGSC0003DMG400040242, PGSC0003DMG400040256, PGSC0003DMG400040290, PGSC0003DMG400040297, PGSC0003DMG400040331, PGSC0003DMG400040341, PGSC0003DMG400040399, PGSC0003DMG400040413, PGSC0003DMG400040438, PGSC0003DMG400040468, PGSC0003DMG400040492, PGSC0003DMG400040533, PGSC0003DMG400040542, PGSC0003DMG400040547, PGSC0003DMG400040584, PGSC0003DMG400040602, PGSC0003DMG400040695, PGSC0003DMG400040697, PGSC0003DMG400040704, PGSC0003DMG400040720, PGSC0003DMG400040755, PGSC0003DMG400040774, PGSC0003DMG400040777, PGSC0003DMG400040823, PGSC0003DMG400040829,
PGSC0003DMG400040835, PGSC0003DMG400040862, PGSC0003DMG400040876, PGSC0003DMG400040879, PGSC0003DMG400040895, PGSC0003DMG400040905, PGSC0003DMG400040917, PGSC0003DMG400040924, PGSC0003DMG400040963, PGSC0003DMG400040969, PGSC0003DMG400040977, PGSC0003DMG400041008, PGSC0003DMG400041015, PGSC0003DMG400041066, PGSC0003DMG400041127, PGSC0003DMG400041130, PGSC0003DMG400041134, PGSC0003DMG400041135, PGSC0003DMG400041175, PGSC0003DMG400041191, PGSC0003DMG400041195, PGSC0003DMG400041207, PGSC0003DMG400041218, PGSC0003DMG400041245, PGSC0003DMG400041274,
PGSC0003DMG400041289, PGSC0003DMG400041293, PGSC0003DMG400041359, PGSC0003DMG400041423, PGSC0003DMG400041428, PGSC0003DMG400041445, PGSC0003DMG400041469, PGSC0003DMG400041506, PGSC0003DMG400041544, PGSC0003DMG400041578, PGSC0003DMG400041616, PGSC0003DMG400041679, PGSC0003DMG400041682, PGSC0003DMG400041701, PGSC0003DMG400041724, PGSC0003DMG400041760, PGSC0003DMG400041782, PGSC0003DMG400041845, PGSC0003DMG400041890, PGSC0003DMG400041904, PGSC0003DMG400041937, PGSC0003DMG400042002, PGSC0003DMG400042053, PGSC0003DMG400042069, PGSC0003DMG400042095,
PGSC0003DMG400042114, PGSC0003DMG400042120, PGSC0003DMG400042128, PGSC0003DMG400042143, PGSC0003DMG400042160, PGSC0003DMG400042177, PGSC0003DMG400042212, PGSC0003DMG400042236, PGSC0003DMG400042293, PGSC0003DMG400042303, PGSC0003DMG400042379, PGSC0003DMG400042387, PGSC0003DMG400042392, PGSC0003DMG400042419, PGSC0003DMG400042427, PGSC0003DMG400042449, PGSC0003DMG400042489, PGSC0003DMG400042520, PGSC0003DMG400042533, PGSC0003DMG400042534, PGSC0003DMG400042538, PGSC0003DMG400042579, PGSC0003DMG400042595, PGSC0003DMG400042603, PGSC0003DMG400042623,
PGSC0003DMG400042637, PGSC0003DMG400042700, PGSC0003DMG400042710, PGSC0003DMG400042716, PGSC0003DMG400042752, PGSC0003DMG400042813, PGSC0003DMG400042818, PGSC0003DMG400042822, PGSC0003DMG400042855, PGSC0003DMG400042867, PGSC0003DMG400042869, PGSC0003DMG400042939, PGSC0003DMG400042974, PGSC0003DMG400042981, PGSC0003DMG400042983, PGSC0003DMG400043005, PGSC0003DMG400043020, PGSC0003DMG400043036, PGSC0003DMG400043047, PGSC0003DMG400043048, PGSC0003DMG400043067, PGSC0003DMG400043141, PGSC0003DMG400043194, PGSC0003DMG400043235, PGSC0003DMG400043283,
PGSC0003DMG400043295, PGSC0003DMG400043337, PGSC0003DMG400043424, PGSC0003DMG400043437, PGSC0003DMG400043440, PGSC0003DMG400043495, PGSC0003DMG400043502, PGSC0003DMG400043520, PGSC0003DMG400043549, PGSC0003DMG400043565, PGSC0003DMG400043613, PGSC0003DMG400043621, PGSC0003DMG400043652, PGSC0003DMG400043653, PGSC0003DMG400043679, PGSC0003DMG400043699, PGSC0003DMG400043720, PGSC0003DMG400043787, PGSC0003DMG400043796, PGSC0003DMG400043834, PGSC0003DMG400043858, PGSC0003DMG400043861, PGSC0003DMG400043950, PGSC0003DMG400044009, PGSC0003DMG400044021,
PGSC0003DMG400044029, PGSC0003DMG400044067, PGSC0003DMG400044076, PGSC0003DMG400044077, PGSC0003DMG400044114, PGSC0003DMG400044126, PGSC0003DMG400044127, PGSC0003DMG400044221, PGSC0003DMG400044247, PGSC0003DMG400044295, PGSC0003DMG400044314, PGSC0003DMG400044333, PGSC0003DMG400044359, PGSC0003DMG400044375, PGSC0003DMG400044408, PGSC0003DMG400044434, PGSC0003DMG400044436, PGSC0003DMG400044452, PGSC0003DMG400044473, PGSC0003DMG400044498, PGSC0003DMG400044522, PGSC0003DMG400044531, PGSC0003DMG400044532, PGSC0003DMG400044539, PGSC0003DMG400044575,
PGSC0003DMG400044600, PGSC0003DMG400044628, PGSC0003DMG400044648, PGSC0003DMG400044660, PGSC0003DMG400044715, PGSC0003DMG400044774, PGSC0003DMG400044798, PGSC0003DMG400044819, PGSC0003DMG400044848, PGSC0003DMG400044874, PGSC0003DMG400044889, PGSC0003DMG400044903, PGSC0003DMG400044912, PGSC0003DMG400044923, PGSC0003DMG400044961, PGSC0003DMG400044985, PGSC0003DMG400045009, PGSC0003DMG400045062, PGSC0003DMG400045069, PGSC0003DMG400045129, PGSC0003DMG400045182, PGSC0003DMG400045225, PGSC0003DMG400045233, PGSC0003DMG400045286, PGSC0003DMG400045303,
PGSC0003DMG400045305, PGSC0003DMG400045308, PGSC0003DMG400045336, PGSC0003DMG400045354, PGSC0003DMG400045368, PGSC0003DMG400045403, PGSC0003DMG400045404, PGSC0003DMG400045412, PGSC0003DMG400045416, PGSC0003DMG400045448, PGSC0003DMG400045450, PGSC0003DMG400045495, PGSC0003DMG400045512, PGSC0003DMG400045517, PGSC0003DMG400045545, PGSC0003DMG400045558, PGSC0003DMG400045562, PGSC0003DMG400045585, PGSC0003DMG400045592, PGSC0003DMG400045626, PGSC0003DMG400045646, PGSC0003DMG400045651, PGSC0003DMG400045670, PGSC0003DMG400045677, PGSC0003DMG400045709,
PGSC0003DMG400045724, PGSC0003DMG400045726, PGSC0003DMG400045794, PGSC0003DMG400045795, PGSC0003DMG400045801, PGSC0003DMG400045817, PGSC0003DMG400045828, PGSC0003DMG400045852, PGSC0003DMG400045878, PGSC0003DMG400045918, PGSC0003DMG400045947, PGSC0003DMG400045983, PGSC0003DMG400045996, PGSC0003DMG400046001, PGSC0003DMG400046041, PGSC0003DMG400046072, PGSC0003DMG400046076, PGSC0003DMG400046159, PGSC0003DMG400046169, PGSC0003DMG400046218, PGSC0003DMG400046235, PGSC0003DMG400046243, PGSC0003DMG400046302, PGSC0003DMG400046356, PGSC0003DMG400046375,
PGSC0003DMG400046393, PGSC0003DMG400046428, PGSC0003DMG400046448, PGSC0003DMG400046455, PGSC0003DMG400046458, PGSC0003DMG400046475, PGSC0003DMG400046489, PGSC0003DMG400046528, PGSC0003DMG400046532, PGSC0003DMG400046534, PGSC0003DMG400046587, PGSC0003DMG400046659, PGSC0003DMG400046679, PGSC0003DMG400046701, PGSC0003DMG400046744, PGSC0003DMG400046749, PGSC0003DMG400046780, PGSC0003DMG400046785, PGSC0003DMG400046789, PGSC0003DMG400046792, PGSC0003DMG400046818, PGSC0003DMG400046824, PGSC0003DMG400046842, PGSC0003DMG400046922, PGSC0003DMG400046947,
PGSC0003DMG400046951, PGSC0003DMG400046977, PGSC0003DMG400047005, PGSC0003DMG400047013, PGSC0003DMG400047048, PGSC0003DMG400047050, PGSC0003DMG400047053, PGSC0003DMG400047056, PGSC0003DMG400047063, PGSC0003DMG400047084, PGSC0003DMG400047090, PGSC0003DMG400047112, PGSC0003DMG400047113, PGSC0003DMG400047141, PGSC0003DMG400047184, PGSC0003DMG400047185, PGSC0003DMG400047220, PGSC0003DMG400047246, PGSC0003DMG400047256, PGSC0003DMG401000083, PGSC0003DMG401000100, PGSC0003DMG401000105, PGSC0003DMG401002349, PGSC0003DMG401002701, PGSC0003DMG401004281,
PGSC0003DMG401004726, PGSC0003DMG401005535, PGSC0003DMG401005999, PGSC0003DMG401006074, PGSC0003DMG401006195, PGSC0003DMG401008890, PGSC0003DMG401009896, PGSC0003DMG401010449, PGSC0003DMG401010644, PGSC0003DMG401011006, PGSC0003DMG401011138, PGSC0003DMG401011162, PGSC0003DMG401012455, PGSC0003DMG401013065, PGSC0003DMG401013914, PGSC0003DMG401014514, PGSC0003DMG401014601, PGSC0003DMG401016399, PGSC0003DMG401016407, PGSC0003DMG401018005, PGSC0003DMG401018896, PGSC0003DMG401019086, PGSC0003DMG401019226, PGSC0003DMG401019261, PGSC0003DMG401021193,
PGSC0003DMG401022625, PGSC0003DMG401023336, PGSC0003DMG401023845, PGSC0003DMG401025788, PGSC0003DMG401025863, PGSC0003DMG401025960, PGSC0003DMG401026390, PGSC0003DMG401026585, PGSC0003DMG401027015, PGSC0003DMG401027085, PGSC0003DMG401027133, PGSC0003DMG401027256, PGSC0003DMG401027350, PGSC0003DMG401028313, PGSC0003DMG401028319, PGSC0003DMG401028532, PGSC0003DMG401028785, PGSC0003DMG401028796, PGSC0003DMG401029961, PGSC0003DMG401030595, PGSC0003DMG401030679, PGSC0003DMG401030920, PGSC0003DMG402000528, PGSC0003DMG402000722, PGSC0003DMG402000790,
PGSC0003DMG402002548, PGSC0003DMG402002858, PGSC0003DMG402002919, PGSC0003DMG402003900, PGSC0003DMG402004870, PGSC0003DMG402008890, PGSC0003DMG402008996, PGSC0003DMG402009385, PGSC0003DMG402009486, PGSC0003DMG402010071, PGSC0003DMG402010449, PGSC0003DMG402010883, PGSC0003DMG402011202, PGSC0003DMG402011998, PGSC0003DMG402012227, PGSC0003DMG402014290, PGSC0003DMG402014514, PGSC0003DMG402014864, PGSC0003DMG402017925, PGSC0003DMG402017980, PGSC0003DMG402018777, PGSC0003DMG402019061, PGSC0003DMG402019086, PGSC0003DMG402019239, PGSC0003DMG402019252,
PGSC0003DMG402019891, PGSC0003DMG402020715, PGSC0003DMG402022702, PGSC0003DMG402023336, PGSC0003DMG402023504, PGSC0003DMG402024163, PGSC0003DMG402025863, PGSC0003DMG402025923, PGSC0003DMG402027133, PGSC0003DMG402027166, PGSC0003DMG402028118, PGSC0003DMG402028319, PGSC0003DMG402028532, PGSC0003DMG402029312, PGSC0003DMG402029961, PGSC0003DMG402030024, PGSC0003DMG402030647, PGSC0003DMG402030729, PGSC0003DMG402032495, PGSC0003DMG403005999, PGSC0003DMG403013914, PGSC0003DMG403015244, PGSC0003DMG403027860, SAP3, TS

Regulon: PGSC0003DMG400026232 targets
